Organism: Streptomyces kasugaensis. Proteins placed by automatic annotation (unreviewed entries).

Sub-pathway: 7,8-dihydroneopterin triphosphate from GTP
Step 1 of 1: GTP cyclohydrolase I (EC 3.5.4.16). Genes: folE (EYS09_22715, A0A4Q9HR45)
  GTP + H2O = 7,8-dihydroneopterin 3'-triphosphate + formate + H(+) [RHEA:17473]

Pathway: 7,8-dihydroneopterin triphosphate biosynthesis (cofactor biosynthesis) in Streptomyces kasugaensis.
